Organism: Beta vulgaris
Source: MapMan bin assignment (PLAZA 5.0)

Genes assigned to this bin (7):
EL10Ac4g07796, EL10Ac8g20064, EL10Ac4g08300, EL10Ac2g03882, EL10Ac1g00044, EL10Ac5g12397, EL10Ac1g01298

MapMan bin: Cell wall organisation > hemicellulose > arabinogalactan > biosynthesis > beta-1,3-galactosyltransferase
Identifier: 21.2.5.1.1
Parent bin: Cell wall organisation > hemicellulose > arabinogalactan > biosynthesis
